Dolosigranulum pigrum KPL3070
=============================

Carbohydrate-active enzymes of this genome, by CAZy family (locus or protein name [GenBank protein]).
Taxonomy ID: 29394
Lineage: cellular organisms; Bacteria; Bacillati; Bacillota; Bacilli; Lactobacillales; Carnobacteriaceae; Dolosigranulum
Glycoside Hydrolases (GH) in 28 proteins; GlycosylTransferases (GT) in 18 proteins; Carbohydrate Esterases (CE) in 2 proteins; Carbohydrate-Binding Modules (CBM) in 7 proteins

GH1 (4): FE327_06490 [QTJ43573.1]; FE327_06145 (LacG) [QTJ43531.1]; FE327_02020 [QTJ42773.1]; FE327_02140 (AscB) [QTJ42794.1]
GH2 (1): FE327_02220 [QTJ42810.1]
GH3 (1): FE327_00760 (NagZ) [QTJ42540.1]
GH13 (5): FE327_08765 (TreC) [QTJ43953.1]; FE327_00235 [QTJ42442.1]; FE327_04735 [QTJ43271.1]; FE327_08430 [QTJ43896.1]; FE327_00775 [QTJ42543.1]
GH20 (1): FE327_01805 (fragment) [QTJ42732.1]
GH29 (2): FE327_00765 [QTJ42541.1]; FE327_06470 [QTJ44018.1]
GH32 (2): FE327_05285 [QTJ44007.1]; FE327_08695 [QTJ43940.1]
GH33 (1): FE327_02185 [QTJ42803.1]
GH38 (1): FE327_06485 [QTJ43572.1]
GH73 (1): FE327_05220 [QTJ43360.1]
GH73+CBM50 (1): FE327_07295 [QTJ43720.1]
GH92 (1): FE327_06480 [QTJ43571.1]
GH95 (1): FE327_06130 [QTJ43528.1]
GH125 (1): FE327_06495 [QTJ43574.1]
GH170 (1): FE327_02165 [QTJ42799.1]
GT2 (4): FE327_03700 [QTJ43084.1]; FE327_04825 [QTJ43289.1]; FE327_04860 [QTJ43296.1]; FE327_03705 [QTJ43085.1]
GT4 (4): FE327_08470 [QTJ43903.1]; FE327_06985 [QTJ43664.1]; FE327_07360 [QTJ43733.1]; FE327_08460 [QTJ43902.1]
GT5 (1): FE327_04745 (GlgA) [QTJ43273.1]
GT26 (1): FE327_06990 [QTJ43665.1]
GT28 (1): FE327_05890 (MurG) [QTJ43481.1]
GT35 (1): FE327_04740 [QTJ43272.1]
GT51 (3): FE327_04945 [QTJ43312.1]; FE327_05370 [QTJ43388.1]; FE327_03495 [QTJ43048.1]
GT119 (2): FE327_08325 [QTJ43876.1]; FE327_08330 [QTJ43877.1]
GT122 (1): FE327_04835 (fragment) [QTJ43291.1]
CE4 (1): FE327_07080 [QTJ43682.1]
CE9 (1): FE327_06970 (NagA) [QTJ43661.1]
CBM40+GH33 (1): FE327_08230 [QTJ43857.1]
CBM41+CBM41+CBM48+GH13 (1): FE327_08405 [QTJ43891.1]
CBM48+GH13 (1): FE327_04760 (GlgB) [QTJ43276.1]
CBM50+CBM50 (1): FE327_03740 [QTJ43091.1]
CBM50+GH73+CBM50+CBM50+CBM50 (1): FE327_05085 [QTJ43338.1]